One subsystem of KBase model GCF_000970265.1, a genome-scale metabolic model of Methanosarcina lacustris Z-7289: 18 reactions.
The model file names no subsystems; reactions are grouped by the subsystem or pathway that their identifiers have in BiGG, VMH, KEGG or MetaCyc, so a group may be only a fragment of its pathway.

1. phosphoenolpyruvate:D-arabinose-5-phosphate C-(1-carboxyvinyl)transferase (phosphate-hydrolysing, 2-carboxy-2-oxoethyl-forming), EC 2.5.1.55, 4.1.2.16
   H2O + Phosphoenolpyruvate + D-Arabinose5-phosphate => Phosphate + 3-Deoxy-D-manno-octulosonate8-phosphate  (cytosol)
   KEGG R03254

2. 3-Deoxy-D-manno-octulosonate-8-phosphate 8-phosphohydrolase, EC 3.1.3.45
   H2O + 3-Deoxy-D-manno-octulosonate8-phosphate => Phosphate + KDO  (cytosol)
   KEGG R03350

3. CTP:3-deoxy-D-manno-octulosonate cytidylyltransferase, EC 2.7.7.38
   CTP + KDO => PPi + H+ + CMP-KDO  (cytosol)
   KEGG R03351

4. CMP-3-deoxy-D-manno-oct-2-ulosonate:lipid IVA 3-deoxy-D-manno-oct-2-ulosonate transferase, EC 2.4.99.12
   CMP-KDO + Lipid IV(A) => CMP + H+ + KDO-lipid IV(A)  (cytosol)
   KEGG R04658

5. CMP-3-deoxy-D-manno-oct-2-ulosonate:(KDO)-lipid IVA 3-deoxy-D-manno-oct-2-ulosonate transferase, EC 2.4.99.13
   CMP-KDO + KDO-lipid IV(A) => CMP + H+ + kdo2-lipid iva  (cytosol)
   KEGG R06285

6. Endotoxin Synthesis (lauroyl transferase), EC 2.3.1.-, 2.3.1.241
   kdo2-lipid iva + Dodecanoyl-ACP => Lauroyl-KDO2-lipid IV(A) + ACP  (cytosol)
   KEGG R05146

7. Endotoxin Synthesis (myristoyl transferase), EC 2.3.1.-
   Lauroyl-KDO2-lipid IV(A) + Myristoyl-ACP => kdo2-lipid a + ACP  (cytosol)
   KEGG R05075

8. D-glycero-beta-D-manno-heptose-7-phosphate aldose-ketose-isomerase, EC 5.3.1.28
   Sedoheptulose7-phosphate => D-Glycero-D-manno-heptose7-phosphate  (cytosol)
   KEGG R09768

9. ATP:D-glycero-beta-D-manno-heptose 7-phosphate 1-phosphotransferase, EC 2.7.1.167
   ATP + D-Glycero-D-manno-heptose7-phosphate => ADP + H+ + D-Glycero-D-manno-heptose1-7-bisphosphate  (cytosol)
   KEGG R05646

10. D-glycero-beta-D-manno-heptose 1,7-bisphosphate 7-phosphohydrolase, EC 3.1.3.82
   H2O + D-Glycero-D-manno-heptose1-7-bisphosphate => Phosphate + D-Glycero-D-manno-heptose1-phosphate  (cytosol)
   KEGG R05647

11. ATP:D-glycero-beta-D-manno-heptose 1-phosphate adenylyltransferase, EC 2.7.7.70
   ATP + D-Glycero-D-manno-heptose1-phosphate => PPi + ADP-D-glycero-D-manno-heptose  (cytosol)
   KEGG R05644

12. ADP-D-glycero-D-manno-heptose 6-epimerase, EC 5.1.3.20
   ADP-D-glycero-D-manno-heptose => ADP-L-glycero-D-manno-heptose  (cytosol)
   KEGG R05176

13. (R)-3-Hydroxytetradecanoly-[acyl-carrier-protein]:UDP-N-acetyl-glucosamine 3-O-(3-hydroxytetradecanoyl)transferase, EC 2.3.1.129
   UDP-N-acetylglucosamine + H+ + HMA => UDP-3-O-(beta-hydroxymyristoyl)-N-acetylglucosamine + ACP  (cytosol)
   KEGG R04567

14. UDP-3-O-[(3R)-3-hydroxymyristoyl]-N-acetylglucosamine amidohydrolase, EC 3.5.1.108
   H2O + UDP-3-O-(beta-hydroxymyristoyl)-N-acetylglucosamine => Acetate + UDP-3-O-(beta-hydroxymyristoyl)-D-glucosamine  (cytosol)
   KEGG R04587

15. (3R)-3-hydroxymyristoyl-[acyl-carrier protein]:UDP-3-O-[(3R)-3-hydroxymyristoyl]-alpha-D-glucosamine N-acetyltransferase, EC 2.3.1.191
   UDP-3-O-(beta-hydroxymyristoyl)-D-glucosamine + HMA => UDP-2,3-bis(3-hydroxytetradecanoyl)glucosamine + ACP  (cytosol)
   KEGG R04550

16. UDP-2,3-bis(3-hydroxytetradecanoyl)glucosamine:2,3-bis-(3-hydroxytetradecanoyl)-alpha-D-glucosaminyl-1-phosphate 2,3-bis(3-hydroxytetradecanoyl)-glucosaminyltransferase, EC 2.4.1.182
   UDP-2,3-bis(3-hydroxytetradecanoyl)glucosamine + Lipid X => UDP + Lipid A disaccharide  (cytosol)
   KEGG R04606

17. ATP:2,3,2',3'-tetrakis(3-hydroxytetradecanoyl)-D-glucosaminyl-beta-D-1,6-glucosaminyl-alpha-phosphate 4-O'-phosphotransferase, EC 2.7.1.130
   ATP + Lipid A disaccharide => ADP + H+ + Lipid IV(A)  (cytosol)
   KEGG R04657

18. UDP-2,3-bis[(3R)-3-hydroxymyristoyl]-alpha-D-glucosamine 2,3-bis[(3R)-3-hydroxymyristoyl]-beta-D-glucosaminyl 1-phosphate phosphohydrolase, EC 3.6.1.54
   H2O + UDP-2,3-bis(3-hydroxytetradecanoyl)glucosamine => 2 H+ + UMP + Lipid X  (cytosol)
   KEGG R04549

Subsystem: Lipopolysaccharide biosynthesis